One subsystem of Gut microbiome atlas model msp_0820, a genome-scale metabolic model of unclassified Lachnoclostridium (metagenomic species pangenome msp_0820): 11 reactions.
The model file names no subsystems; reactions are grouped by the subsystem or pathway that their identifiers have in BiGG, VMH, KEGG or MetaCyc, so a group may be only a fragment of its pathway.

1. L-Arogenate hydro-lyase (decarboxylating), EC 4.2.1.51, 4.2.1.91
   H+ + Pretyrosine => H2O + CO2 + L-Phenylalanine  (cytosol)

2. Phosphoenolpyruvate:D-erythrose-4-phosphate, EC 2.5.1.54, 4.1.2.15
   H2O + Phosphoenolpyruvate + D-Erythrose4-phosphate => Phosphate + H+ + DAHP  (cytosol)

3. 2-Dehydro-3-deoxy-D-arabino-heptonate 7-phosphate phosphate-lyase, EC 4.2.3.4, 4.6.1.3
   DAHP => Phosphate + H+ + 5-Dehydroquinate  (cytosol)

4. 3-Dehydroquinate hydro-lyase, EC 4.2.1.10
   5-Dehydroquinate => H2O + 3-Dehydroshikimate  (cytosol)

5. Shikimate:NADP+ 5-oxidoreductase, EC 1.1.1.25, 1.1.1.282
   NADP + Shikimate <=> NADPH + H+ + 3-Dehydroshikimate  (cytosol)

6. ATP:shikimate 3-phosphotransferase, EC 2.7.1.71
   ATP + Shikimate => ADP + 3-phosphoshikimate  (cytosol)

7. Phosphoenolpyruvate:3-phosphoshikimate, EC 2.5.1.19
   Phosphoenolpyruvate + 3-phosphoshikimate <=> Phosphate + H+ + 5-O--1-Carboxyvinyl-3-phosphoshikimate  (cytosol)

8. 5-O-(1-Carboxyvinyl)-3-phosphoshikimate phosphate-lyase, EC 4.2.3.5
   5-O--1-Carboxyvinyl-3-phosphoshikimate => Phosphate + H+ + Chorismate  (cytosol)

9. Chorismate pyruvatemutase, EC 5.4.99.5
   Chorismate => Prephenate  (cytosol)

10. Prephenate hydro-lyase (decarboxylating), EC 4.2.1.51, 4.2.1.91
   H+ + Prephenate => H2O + CO2 + Phenylpyruvate  (cytosol)

11. Prephenate:NAD+ oxidoreductase(decarboxylating), EC 1.3.1.12, 1.3.1.43, 1.3.1.52
   NAD + Prephenate => NADH + CO2 + p-hydroxyphenylpyruvate  (cytosol)

Subsystem: Phenylalanine, tyrosine and tryptophan biosynthesis